Pathway: Glycerophospholipid metabolism - Rickettsia massiliae MTU5
KEGG pathway rms00564
Organism: Rickettsia massiliae MTU5 (Prokaryotes > Bacteria > Alphaproteobacteria > Rickettsia)
Genes are placed on KEGG's reference pathway by orthology. The organism may not use every step.
Class: Metabolism > Lipid metabolism

[Phosphatidylethanolamine (PE) biosynthesis, PA => PS => PE (module M00093, complete in this genome)]
1) Phosphatidate => CDP-diacylglycerol. CTP + Phosphatidate <=> Diphosphate + CDP-diacylglycerol (R01799, EC 2.7.7.41). Catalysed by phosphatidate cytidylyltransferase: cdsA (RMA_0605).
2) CDP-diacylglycerol => Phosphatidylserine. CDP-diacylglycerol + L-Serine <=> CMP + Phosphatidylserine (R01800, EC 2.7.8.8). Catalysed by CDP-diacylglycerol---serine O-phosphatidyltransferase: pssA (RMA_0333).
3) Phosphatidylserine => Phosphatidylethanolamine. Phosphatidylserine <=> Phosphatidylethanolamine + CO2 (R02055, EC 4.1.1.65). Catalysed by phosphatidylserine decarboxylase: psd (RMA_0332).

[Further reactions]
Phosphatidylcholine => Phosphatidate. Phosphatidylcholine + H2O <=> Phosphatidate + Choline (R01310, EC 3.1.4.4). Catalysed by phospholipase D: pldA (RMA_1289).
sn-Glycerol 3-phosphate <=> Glycerone phosphate. sn-Glycerol 3-phosphate + NAD+ <=> Glycerone phosphate + NADH + H+ (R00842, EC 1.1.1.94). Catalysed by glycerol-3-phosphate dehydrogenase (NAD(P)+): gpsA (RMA_0628).
1-Acyl-sn-glycerol 3-phosphate => Phosphatidate. Phosphatidate + CoA <=> 1-Acyl-sn-glycerol 3-phosphate + Acyl-CoA (R02241, EC 2.3.1.51). Catalysed by 1-acyl-sn-glycerol-3-phosphate acyltransferase: plsC (RMA_0804).
sn-Glycerol 3-phosphate <=> Glycerone phosphate. sn-Glycerol 3-phosphate + NADP+ <=> Glycerone phosphate + NADPH + H+ (R00844, EC 1.1.1.94). Catalysed by glycerol-3-phosphate dehydrogenase (NAD(P)+): gpsA.
Phosphatidylethanolamine => Phosphatidate. Phosphatidylethanolamine + H2O <=> Ethanolamine + Phosphatidate (R02051, EC 3.1.4.4). Catalysed by phospholipase D: pldA.
2-Acyl-sn-glycero-3-phosphoethanolamine => Phosphatidylethanolamine. Acyl-[acyl-carrier protein] + 2-Acyl-sn-glycero-3-phosphoethanolamine <=> Acyl-carrier protein + Phosphatidylethanolamine (R04864, EC 2.3.1.40). Catalysed by acyl-[acyl-carrier-protein]-phospholipid O-acyltransferase / long-chain-fatty-acid--[acyl-carrier-protein] ligase: aas (RMA_0988).
CDP-diacylglycerol => Phosphatidylglycerophosphate. CDP-diacylglycerol + sn-Glycerol 3-phosphate <=> CMP + Phosphatidylglycerophosphate (R01801, EC 2.7.8.5). Catalysed by CDP-diacylglycerol---glycerol-3-phosphate 3-phosphatidyltransferase: pgsA (RMA_0081).
Phosphatidylglycerophosphate => Phosphatidylglycerol. Phosphatidylglycerophosphate + H2O <=> Phosphatidylglycerol + Orthophosphate (R02029, EC 3.1.3.27). Catalysed by phosphatidylglycerophosphatase A: pgpA (RMA_1185).

[Modules complete in this genome]
Phosphatidylethanolamine (PE) biosynthesis, PA => PS => PE (M00093)
